A KEGG organism pathway
Organism: Rhodococcus pseudokoreensis (Prokaryotes > Bacteria > Actinomycetota > Rhodococcus)
Derived from the reference map by orthology, which does not show that the pathway is active here.

Reactions
  L-Tyrosine => L-Tyrosyl-tRNA(Tyr). ATP + L-Tyrosine + tRNA(Tyr) <=> AMP + Diphosphate + L-Tyrosyl-tRNA(Tyr) (R02918, EC 6.1.1.1). Catalysed by tyrosyl-tRNA synthetase: JWS13_41510.
  L-Alanine => L-Alanyl-tRNA. ATP + L-Alanine + tRNA(Ala) <=> AMP + Diphosphate + L-Alanyl-tRNA (R03038, EC 6.1.1.7). Catalysed by alanyl-tRNA synthetase: alaS (JWS13_06835).
  L-Arginine => L-Arginyl-tRNA(Arg). ATP + L-Arginine + tRNA(Arg) <=> AMP + Diphosphate + L-Arginyl-tRNA(Arg) (R03646, EC 6.1.1.19). Catalysed by arginyl-tRNA synthetase: JWS13_38500.
  L-Asparaginyl-tRNA(Asn) => L-Aspartyl-tRNA(Asn). L-Asparaginyl-tRNA(Asn) + L-Glutamate + Orthophosphate + ADP <=> L-Aspartyl-tRNA(Asn) + L-Glutamine + ATP + H2O (R04212, EC 6.3.5.6). Catalysed by aspartyl-tRNA(Asn)/glutamyl-tRNA(Gln) amidotransferase subunit A: gatA (JWS13_08810), JWS13_20050, JWS13_23855; aspartyl-tRNA(Asn)/glutamyl-tRNA(Gln) amidotransferase subunit B: gatB (JWS13_08780); aspartyl-tRNA(Asn)/glutamyl-tRNA(Gln) amidotransferase subunit C: gatC (JWS13_08815).
  L-Cysteine => L-Cysteinyl-tRNA(Cys). ATP + L-Cysteine + tRNA(Cys) <=> AMP + Diphosphate + L-Cysteinyl-tRNA(Cys) (R03650, EC 6.1.1.16). Catalysed by cysteinyl-tRNA synthetase: JWS13_20825.
  Glutaminyl-tRNA => L-Glutamyl-tRNA(Gln). Glutaminyl-tRNA + L-Glutamate + Orthophosphate + ADP <=> L-Glutamyl-tRNA(Gln) + L-Glutamine + ATP + H2O (R03905, EC 6.3.5.7). Catalysed by aspartyl-tRNA(Asn)/glutamyl-tRNA(Gln) amidotransferase subunit A: gatA, JWS13_20050, JWS13_23855; aspartyl-tRNA(Asn)/glutamyl-tRNA(Gln) amidotransferase subunit B: gatB; aspartyl-tRNA(Asn)/glutamyl-tRNA(Gln) amidotransferase subunit C: gatC.
  Glycine => Glycyl-tRNA(Gly). ATP + Glycine + tRNA(Gly) <=> AMP + Diphosphate + Glycyl-tRNA(Gly) (R03654, EC 6.1.1.14). Catalysed by glycyl-tRNA synthetase: JWS13_40110.
  L-Histidine => L-Histidyl-tRNA(His). ATP + L-Histidine + tRNA(His) <=> AMP + Diphosphate + L-Histidyl-tRNA(His) (R03655, EC 6.1.1.21). Catalysed by histidyl-tRNA synthetase: JWS13_07000.
  L-Isoleucine => L-Isoleucyl-tRNA(Ile). ATP + L-Isoleucine + tRNA(Ile) <=> AMP + Diphosphate + L-Isoleucyl-tRNA(Ile) (R03656, EC 6.1.1.5). Catalysed by isoleucyl-tRNA synthetase: JWS13_40820.
  L-Leucine => L-Leucyl-tRNA. ATP + L-Leucine + tRNA(Leu) <=> AMP + Diphosphate + L-Leucyl-tRNA (R03657, EC 6.1.1.4). Catalysed by leucyl-tRNA synthetase: JWS13_25310.
  L-Lysine => L-Lysyl-tRNA. ATP + L-Lysine + tRNA(Lys) <=> AMP + Diphosphate + L-Lysyl-tRNA (R03658, EC 6.1.1.6). Catalysed by lysyl-tRNA synthetase, class II: lysS (JWS13_21050), lysX (JWS13_24750).
  L-Methionine => L-Methionyl-tRNA. ATP + L-Methionine + tRNA(Met) <=> AMP + Diphosphate + L-Methionyl-tRNA (R03659, EC 6.1.1.10). Catalysed by methionyl-tRNA synthetase: JWS13_13300.
  L-Methionyl-tRNA + 10-Formyltetrahydrofolate <=> Tetrahydrofolate + N-Formylmethionyl-tRNA (R03940, EC 2.1.2.9). Catalysed by methionyl-tRNA formyltransferase: JWS13_06695, JWS13_18420.
  L-Phenylalanine => L-Phenylalanyl-tRNA(Phe). ATP + L-Phenylalanine + tRNA(Phe) <=> AMP + Diphosphate + L-Phenylalanyl-tRNA(Phe) (R03660, EC 6.1.1.20). Catalysed by phenylalanyl-tRNA synthetase alpha chain: pheS (JWS13_41425); phenylalanyl-tRNA synthetase beta chain: JWS13_41430.
  L-Proline => L-Prolyl-tRNA(Pro). ATP + L-Proline + tRNA(Pro) <=> AMP + Diphosphate + L-Prolyl-tRNA(Pro) (R03661, EC 6.1.1.15). Catalysed by prolyl-tRNA synthetase: JWS13_08155, JWS13_26090.
  L-Serine => L-Seryl-tRNA(Ser). ATP + L-Serine + tRNA(Ser) <=> AMP + Diphosphate + L-Seryl-tRNA(Ser) (R03662, EC 6.1.1.11). Catalysed by seryl-tRNA synthetase: serS (JWS13_22830).
  L-Threonine => L-Threonyl-tRNA(Thr). ATP + L-Threonine + tRNA(Thr) <=> AMP + Diphosphate + L-Threonyl-tRNA(Thr) (R03663, EC 6.1.1.3). Catalysed by threonyl-tRNA synthetase: JWS13_07130.
  L-Tryptophan => L-Tryptophanyl-tRNA(Trp). ATP + L-Tryptophan + tRNA(Trp) <=> AMP + Diphosphate + L-Tryptophanyl-tRNA(Trp) (R03664, EC 6.1.1.2). Catalysed by tryptophanyl-tRNA synthetase: trpS (JWS13_09955).
  L-Valine => L-Valyl-tRNA(Val). ATP + L-Valine + tRNA(Val) <=> AMP + Diphosphate + L-Valyl-tRNA(Val) (R03665, EC 6.1.1.9). Catalysed by valyl-tRNA synthetase: JWS13_39635.
  L-Aspartate => L-Aspartyl-tRNA(Asp). tRNA(Asp) + L-Aspartate + ATP <=> L-Aspartyl-tRNA(Asp) + Diphosphate + AMP (R05577, EC 6.1.1.12). Catalysed by aspartyl-tRNA synthetase: aspS (JWS13_06865).
  L-Glutamate => L-Glutamyl-tRNA(Glu). tRNA(Glu) + L-Glutamate + ATP <=> L-Glutamyl-tRNA(Glu) + Diphosphate + AMP (R05578, EC 6.1.1.17). Catalysed by glutamyl-tRNA synthetase: JWS13_08715, gluQRS (JWS13_22165).
  L-Serine => L-Seryl-tRNA(Sec). ATP + L-Serine + tRNA(Sec) <=> AMP + Diphosphate + L-Seryl-tRNA(Sec) (R08218, EC 6.1.1.11). Catalysed by seryl-tRNA synthetase: serS.

Other genes on the map
  JWS13_09090: tRNA-Ala [K14218]
  JWS13_13430: tRNA-Ala [K14218]
  JWS13_25010: tRNA-Ala [K14218]
  JWS13_22395: tRNA-Arg [K14219]
  JWS13_34040: tRNA-Arg [K14219]
  JWS13_38480: tRNA-Arg [K14219]
  JWS13_39260: tRNA-Arg [K14219]
  JWS13_40150: tRNA-Asn [K14220]
  JWS13_17555: tRNA-Asp [K14221]
  JWS13_07155: tRNA-Cys [K14222]
  JWS13_38305: tRNA-Cys [K14222]
  JWS13_08710: tRNA-Gln [K14223]
  JWS13_13000: tRNA-Gln [K14223]
  JWS13_08705: tRNA-Glu [K14224]
  JWS13_17560: tRNA-Glu [K14224]
  JWS13_07150: tRNA-Gly [K14225]
  JWS13_07165: tRNA-Gly [K14225]
  JWS13_14770: tRNA-Gly [K14225]
  JWS13_39370: tRNA-Gly [K14225]
  JWS13_38880: tRNA-His [K14226]
  JWS13_25015: tRNA-Ile [K14227]
  JWS13_12820: tRNA-Leu [K14228]
  JWS13_24915: tRNA-Leu [K14228]
  JWS13_38830: tRNA-Leu [K14228]
  JWS13_41230: tRNA-Leu [K14228]
  JWS13_41760: tRNA-Leu [K14228]
  JWS13_17570: tRNA-Lys [K14229]
  JWS13_38870: tRNA-Lys [K14229]
  JWS13_01055: tRNA-Ile [K14230]
  JWS13_09200: tRNA-Met [K14230]
  JWS13_33580: tRNA-Met [K14230]
  JWS13_35680: tRNA-Met [K14230]
  JWS13_40160: tRNA-Ile [K14230]
  JWS13_17550: tRNA-Phe [K14231]
  JWS13_21595: tRNA-Pro [K14232]
  JWS13_39375: tRNA-Pro [K14232]
  JWS13_41615: tRNA-Pro [K14232]
  JWS13_22105: tRNA-Ser [K14233]
  JWS13_22265: tRNA-Ser [K14233]
  JWS13_22400: tRNA-Ser [K14233]
  JWS13_22460: tRNA-Ser [K14233]
  JWS13_18380: tRNA-Thr [K14234]
  JWS13_21375: tRNA-Thr [K14234]
  JWS13_35675: tRNA-Thr [K14234]
  JWS13_35700: tRNA-Trp [K14235]
  JWS13_35670: tRNA-Tyr [K14236]
  JWS13_07145: tRNA-Val [K14237]
  JWS13_07160: tRNA-Val [K14237]
  JWS13_07170: tRNA-Val [K14237]
  JWS13_40240: tRNA-Val [K14237]

The pathway described above: Aminoacyl-tRNA biosynthesis - Rhodococcus pseudokoreensis
KEGG pathway rpsk00970
Class: Genetic Information Processing > Translation
